TRNA-queuosine biosynthesis in Brevundimonas mediterranea

Class: tRNA modification. Proteins placed by automatic annotation (unreviewed entries).

Member: preQ1 synthase (EC 1.7.1.13). Genes: queF (BREV_BREV_03558, A0A7Z9C4M5)
  7-aminomethyl-7-carbaguanine + 2 NADP(+) = 7-cyano-7-carbaguanine + 2 NADPH + 3 H(+) [RHEA:13409]
Member: tRNA-guanosine(34) preQ1 transglycosylase (EC 2.4.2.29). Genes: tgt (BREV_BREV_01386, A0A7Z8Y2Z0)
  7-aminomethyl-7-carbaguanine + guanosine(34) in tRNA = 7-aminomethyl-7-carbaguanosine(34) in tRNA + guanine [RHEA:24104]
Member: S-adenosylmethionine:tRNA ribosyltransferase-isomerase (EC 2.4.99.17). Genes: queA (BREV_BREV_02907, A0A7Z8Y6B7)
  7-aminomethyl-7-carbaguanosine(34) in tRNA + S-adenosyl-L-methionine = epoxyqueuosine(34) in tRNA + adenine + L-methionine + 2 H(+) [RHEA:32155]
